Glutathione biosynthesis in Ureibacillus massiliensis 4400831 = CIP 108448 = CCUG 49529

Class: Sulfur metabolism. Proteins placed by automatic annotation (unreviewed entries).

Sub-pathway: glutathione from L-cysteine and L-glutamate
Step 1 of 2: glutamate--cysteine ligase (EC 6.3.2.2); glutathione synthase (EC 6.3.2.3). Genes: gshAB (CD30_17105, A0A0A3IXG2)
  L-cysteine + L-glutamate + ATP = gamma-L-glutamyl-L-cysteine + ADP + phosphate + H(+) [RHEA:13285]
  gamma-L-glutamyl-L-cysteine + glycine + ATP = glutathione + ADP + phosphate + H(+) [RHEA:13557]
